AGORA2 Melainabacterium MEL A1: genome-scale metabolic model of Melainabacterium MEL A1 (version 2.01)
AGORA2 reconstructs the metabolism of human-associated microbes: drafts from KBase/ModelSEED refined with the DEMETER pipeline (Heinken et al. 2023, PMID 36658342).

The model has 1061 reactions, 985 metabolites and 381 genes. Metabolites by compartment: cytoplasm 727, extracellular 129, periplasm 129.
Reactions are grouped by the subsystem they have in other AGORA2 strains.

Subsystems (reactions, genes):
- Transport, periplasmatic: 248, 0
- Exchange/demand reaction: 141, 107
- Fatty acid synthesis: 102, 8
- Glycerophospholipid metabolism: 94, 9
- Nucleotide interconversion: 46, 21
- Cell wall biosynthesis: 30, 16
- Lipopolysaccharide biosynthesis: 30, 12
- Glycolysis/gluconeogenesis: 21, 21
- Folate metabolism: 19, 7
- Peptide metabolism: 18, 4
- Valine, leucine, and isoleucine metabolism: 17, 5
- Ubiquinone and other terpenoid-quinone biosynthesis: 17, 1
- Pyrimidine synthesis: 17, 10
- Arginine and proline metabolism: 15, 13
- NAD metabolism: 15, 9
- Terpenoid backbone biosynthesis: 15, 10
- Starch and sucrose metabolism: 14, 5
- Aminosugar metabolism: 12, 14
- Glycine, serine, alanine, and threonine metabolism: 12, 11
- Pentose phosphate pathway: 12, 10
- Vitamin B2 metabolism: 11, 8
- CoA synthesis: 10, 9
- Phenylalanine metabolism: 10, 10
- Pyrimidine catabolism: 10, 7
- Lysine metabolism: 8, 8
- Pyruvate metabolism: 8, 12
- Methionine and cysteine metabolism: 8, 6
- Citric acid cycle: 7, 6
- Fructose and mannose metabolism: 7, 4
- Purine catabolism: 7, 4
- Purine synthesis: 6, 4
- Biotin metabolism: 6, 8
- Vitamin B6 metabolism: 5, 4
- Vitamin B12 metabolism: 5, 0
- Nucleotide salvage pathway: 4, 3
- Transport, extracellular: 4, 0
- Cholesterol metabolism: 4, 3
- Pentose and glucuronate interconversions: 3, 3
- Alanine and aspartate metabolism: 3, 4
- Glutathione metabolism: 3, 6
- Urea cycle: 3, 3
- Glutamate metabolism: 3, 3
- Propanoate metabolism: 2, 5
- Fatty acid oxidation: 2, 3
- Tryptophan metabolism: 2, 1
- Respiration: 2, 0
- Nucleotide sugar metabolism: 2, 3
- Galactose metabolism: 2, 3
- Glyoxylate and dicarboxylate metabolism: 2, 2
- Tyrosine metabolism: 2, 1
- Thiamine metabolism: 2, 1
- Beta-alanine metabolism: 1, 1
- Aminobenzoate degradation: 1, 1
- Heme synthesis: 1, 1
- tRNA Charging: 1, 1
- Tetrahydrobiopterin metabolism: 1, 1
- Miscellaneous: 1, 1
- Biosynthesis of siderophore group nonribosomal peptides: 1, 1
- Histidine metabolism: 1, 1
- Unassigned: 1, 1
- Lipoate metabolism: 1, 1
- ROS detoxification: 1, 1
- Sulfur metabolism: 1, 1
- Reactions with no subsystem: 1, 0

Biomass reaction biomass345: 0.0030965 10-Formyltetrahydrofolate + 0.0030965 2-Demethylmenaquinone 8 + 0.0030965 5-Methyltetrahydrofolate + 0.0030965 acyl carrier protein + 0.025011 Peptidoglycan polymer (n subunits) + 0.0030965 Adenosylcobalamin + 0.42793 L-alanine + 0.0030965 S-Adenosyl-L-methionine + 0.2467 L-arginine + 0.20083 L-asparagine + 0.20083 L-aspartate + 40.1102 ATP + 0.0030965 calcium(2+) + 0.0030965 Chloride + 0.010648 cardiolipin (tetraoctadecanoyl, n-C18:0) + 0.010648 cardiolipin (14-methyl-hexadecanoyl, anteiso-C17) + 0.010648 cardiolipin (15-methyl-hexadecanoyl, iso-C17) + 0.0030965 Coenzyme A + 0.0030965 Co2+ + 0.025011 core oligosaccharide lipid A + 0.084104 CTP + 0.0030965 Cu2+ + 0.076146 L-cysteine + 0.016021 dATP + 0.016021 dCTP + 0.016021 dGTP + DNA replication + 0.02504 dTDP-L-rhamnose + 0.016021 dTTP + 0.0030965 Flavin adenine dinucleotide oxidized + 0.0030965 Fe2+ + 0.0030965 Fe3+ + 0.21909 L-glutamine + 0.21909 L-glutamate + 0.50987 Glycine + 0.0030965 Reduced glutathione + 0.13541 GTP + 35.5403 Water + 0.079264 L-histidine + 0.2418 L-isoleucine + 0.0030965 potassium + 0.02504 KDO(2)-lipid IV(A) with laurate + 0.37539 L-leucine + 0.28544 L-lysine + 0.1278 L-methionine + 0.0030965 magnesium + 0.0030965 Mn2+ + 0.0030965 Menaquinone 8 + 0.0030965 Nicotinamide adenine dinucleotide + 0.0030965 Nicotinamide adenine dinucleotide phosphate + 0.010648 phosphatidylethanolamine (dioctadecanoyl, n-C18:0) + 0.010648 Phosphatidylethanolamine (14-methyl-hexadecanoyl, anteiso-C17) + 0.010648 Phosphatidylethanolamine (15-methyl-hexadecanoyl, iso-C17) + 0.010648 Phosphatidylglycerol (dioctadecanoyl, n-C18:0) + 0.010648 Phosphatidylglycerol (14-methyl-hexadecanoyl, anteiso-C17) + 0.010648 Phosphatidylglycerol (15-methyl-hexadecanoyl, iso-C17) + 0.15452 L-phenylalanine + 0.0030965 Protoheme + 0.18435 L-proline + Protein biosynthesis + 0.0030965 Putrescine + 0.0030965 Pyridoxal 5-phosphate + 0.0030965 Ubiquinone-8 + 0.0030965 Riboflavin + RNA transcription + 0.17946 L-serine + 0.0030965 Siroheme + 0.0030965 sulfate + 0.0030965 Spermidine + 0.0030965 5,6,7,8-Tetrahydrofolate + 0.0030965 Thiamine diphosphate + 0.21107 L-threonine + 0.047202 L-tryptophan + 0.12068 L-tyrosine + 0.025011 Undecaprenyl diphosphate + 0.090832 UTP + 0.35223 L-valine + 0.0030965 Zinc => 0.025011 Peptidoglycan polymer (n-1 subunits) + 40 ADP + 0.0030965 apoprotein + Produced biomass + 0.0030965 Cobinamide + 0.0030965 5,6-Dimethylbenzimidazole + 40 proton + 39.9969 hydrogenphosphate + 0.4846 Diphosphate